One subsystem of EMBL GEMs Clostridium felsineum DSM 794, a genome-scale metabolic model of Clostridium felsineum DSM 794: 5 reactions and 1 gene.
The model file names no subsystems; reactions are grouped by the subsystem or pathway that their identifiers have in BiGG, VMH, KEGG or MetaCyc, so a group may be only a fragment of its pathway.

reaction | equation | compartment | EC | gene rule | PMID
Allantoinase | Allantoin + H2O -> Allantoate + H+ | cytosol | 3.5.2.5 | WP_077895534.1 | -
Nitrate reductase (Menaquinol-8) (periplasm) | Menaquinol 8 [cytosol] + Nitrate [periplasm] -> Menaquinone 8 [cytosol] + H2O [periplasm] + Nitrite [periplasm] | several | 1.7.99.4 | - | -
Nitrite Reductase (Ubiquinole-8, periplasm) | 3 Ubiquinol-8 [cytosol] + 2 H+ [periplasm] + Nitrite [periplasm] -> 3 Ubiquinone-8 [cytosol] + 2 H2O [periplasm] + Ammonium [periplasm] | several | - | - | -
Nitrite Reductase (Menaquinole-8, periplasm) | 3 Menaquinol 8 [cytosol] + 2 H+ [periplasm] + Nitrite [periplasm] -> 3 Menaquinone 8 [cytosol] + 2 H2O [periplasm] + Ammonium [periplasm] | several | - | - | -
Ureidoglycolate hydrolase | 2 H+ + H2O + (-)-Ureidoglycolate -> CO2 + Glyoxylate + 2 Ammonium | cytosol | 3.5.3.19 | - | -

Subsystem: Nitrogen metabolism